MapMan bin: Protein biosynthesis > organelle machinery > peptide deformylation
Species: Selaginella moellendorffii
Database: MapMan bin assignment (PLAZA 5.0)
Identifier: 17.7.6
Parent bin: Protein biosynthesis > organelle machinery
Child terms with annotated genes: Protein biosynthesis > organelle machinery > peptide deformylation > formylmethionine deformylase (PDF) (6)

Protein biosynthesis > organelle machinery > peptide deformylation > formylmethionine deformylase (PDF) (6):
SMO111G0051, SMO111G0178, SMO229G0001, SMO347G0147, SMO347G0192, SMO347G0426
